Organism: Salmonella enterica subsp. arizonae. Proteins placed by automatic annotation (unreviewed entries).

Sub-pathway: IMP from hypoxanthine
Step 1 of 1: hypoxanthine phosphoribosyltransferase (EC 2.4.2.8). Genes: hpt (NCTC7307_04589, A0A2X4WT99)
  IMP + diphosphate = hypoxanthine + 5-phospho-alpha-D-ribose 1-diphosphate [RHEA:17973]
  GMP + diphosphate = guanine + 5-phospho-alpha-D-ribose 1-diphosphate [RHEA:25424]

Sub-pathway: IMP from inosine
Step 1 of 1: inosine kinase (EC 2.7.1.73). Genes: gsk (NCTC7307_04088, A0A2X4U221)
  guanosine + ATP = GMP + ADP + H(+) [RHEA:27710]
  inosine + ATP = IMP + ADP + H(+) [RHEA:21140]

Pathway: IMP biosynthesis via salvage pathway (purine metabolism) in Salmonella enterica subsp. arizonae.
